A KEGG organism pathway
Organism: Rosa chinensis (China rose) (Eukaryotes > Plants > Eudicots > Rose family)
Derived from the reference map by orthology, which does not show that the pathway is active here.

Reaction sequence 1
(1) L-Aspartate => Iminoaspartate. L-Aspartate + Oxygen <=> Iminoaspartate + Hydrogen peroxide (R00481, EC 1.4.3.16). Catalysed by L-aspartate oxidase: 112188484.
(2) Iminoaspartate => Quinolinate. Quinolinate + 2 H2O + Orthophosphate <=> Iminoaspartate + Glycerone phosphate (R04292, EC 2.5.1.72). Catalysed by quinolinate synthase: 112175287.
(3) Quinolinate => Nicotinate D-ribonucleotide. Nicotinate D-ribonucleotide + Diphosphate + CO2 <=> Quinolinate + 5-Phospho-alpha-D-ribose 1-diphosphate (R03348, EC 2.4.2.19). Catalysed by nicotinate-nucleotide pyrophosphorylase (carboxylating): 112200992.
(4) Nicotinate D-ribonucleotide <=> Deamino-NAD+. ATP + Nicotinate D-ribonucleotide <=> Diphosphate + Deamino-NAD+ (R03005, EC 2.7.7.1, 2.7.7.18). Catalysed by nicotinamide mononucleotide adenylyltransferase: 112166730, 112176463.
(5) Deamino-NAD+ => NAD+. ATP + Deamino-NAD+ + L-Glutamine + H2O <=> AMP + Diphosphate + NAD+ + L-Glutamate (R00257, EC 6.3.5.1). Catalysed by NAD+ synthase (glutamine-hydrolysing): 112180949.

Further reactions
* Nicotinate D-ribonucleotide <=> Nicotinate. Nicotinate D-ribonucleotide + Diphosphate + ADP + Orthophosphate <=> Nicotinate + 5-Phospho-alpha-D-ribose 1-diphosphate + ATP + H2O + H+ (R01724, EC 6.3.4.21). Catalysed by nicotinate phosphoribosyltransferase: 112178326, 112186685.
* Nicotinate D-ribonucleotide => Nicotinate D-ribonucleoside. Nicotinate D-ribonucleotide + H2O <=> Nicotinate D-ribonucleoside + Orthophosphate (R03346, EC 3.1.3.5, 3.1.3.-). Catalysed by 5'/3'-nucleotidase: 112186984, 112190676, 112199924; pyrimidine and pyridine-specific 5'-nucleotidase: 112195183.
* Nicotinate D-ribonucleoside => Nicotinate. Nicotinate D-ribonucleoside + H2O <=> Nicotinate + D-Ribose (R10046, EC 3.2.2.3). Catalysed by uridine nucleosidase: 112186342, 112192904.
* Deamino-NAD+ => Nicotinate D-ribonucleotide. Deamino-NAD+ + H2O <=> AMP + Nicotinate D-ribonucleotide (R03004, EC 3.6.1.22, 3.6.1.9). Catalysed by ectonucleotide pyrophosphatase/phosphodiesterase family member 1/3: 112186752, 112187622; NAD+ diphosphatase: 112187278; ADP-ribose/NAD+ diphosphatase: 112166689, 112184928, 112189073, 112201348, 112202300.
* Nicotinamide => Nicotinate. Nicotinamide + H2O <=> Nicotinate + Ammonia (R01268, EC 3.5.1.19). Catalysed by nicotinamidase: 112174107, 112187016; nicotinamidase: 112200187.
* NAD+ => Nicotinamide D-ribonucleotide. NAD+ + H2O <=> AMP + Nicotinamide D-ribonucleotide (R00103, EC 3.6.1.22, 3.6.1.9). Catalysed by ectonucleotide pyrophosphatase/phosphodiesterase family member 1/3: 112186752, 112187622; NAD+ diphosphatase: 112187278; ADP-ribose/NAD+ diphosphatase: 112166689, 112184928, 112189073, 112201348, 112202300.
* Nicotinamide D-ribonucleotide <=> NAD+. ATP + Nicotinamide D-ribonucleotide <=> Diphosphate + NAD+ (R00137, EC 2.7.7.1, 2.7.7.18). Catalysed by nicotinamide mononucleotide adenylyltransferase: 112166730, 112176463.
* NAD+ => NADP+. ATP + NAD+ <=> ADP + NADP+ (R00104, EC 2.7.1.23). Catalysed by NAD+ kinase: 112170500, 112201417, 112202338.
* NAD+ => Nicotinamide. NAD+ + Histone N6-acetyl-L-lysine + H2O <=> Nicotinamide + Histone-L-lysine + O-Acetyl-ADP-ribose + H+ (R10633, EC 2.3.1.286). Catalysed by NAD-dependent protein deacetylase/lipoamidase sirtuin 4: 112190561; NAD-dependent protein deacetylase sirtuin 6: 112167783.
* NAD+ => Nicotinamide. NAD+ + Protein N6-acetyl-L-lysine + H2O <=> Nicotinamide + Protein lysine + O-Acetyl-ADP-ribose + H+ (R10634, EC 2.3.1.286). Catalysed by NAD-dependent protein deacetylase/lipoamidase sirtuin 4: 112190561; NAD-dependent protein deacetylase sirtuin 6: 112167783.
* Nicotinamide D-ribonucleotide => Nicotinamide-beta-riboside. Nicotinamide D-ribonucleotide + H2O <=> Nicotinamide-beta-riboside + Orthophosphate (R02323, EC 3.1.3.5, 3.1.3.-). Catalysed by 5'/3'-nucleotidase: 112186984, 112190676, 112199924; pyrimidine and pyridine-specific 5'-nucleotidase: 112195183.
* Nicotinamide-beta-riboside => Nicotinamide. Nicotinamide-beta-riboside + H2O <=> Nicotinamide + D-Ribose (R01273, EC 3.2.2.3). Catalysed by uridine nucleosidase: 112186342, 112192904.

Compounds on the reference map, across all species
NAD+; NADP+; Pyruvate; Succinate; L-Aspartate; Glycerone phosphate; Fumarate; Nicotinamide; Propanoate; Succinate semialdehyde; Nicotinate; 4-Aminobutanoate; Nicotinamide D-ribonucleotide; Nicotine; Deamino-NAD+; 2,3-Dimethylmaleate; 6-Hydroxynicotinate; (S)-6-Hydroxynicotine; 2,5-Dihydroxypyridine; Nicotinate D-ribonucleotide; 6-Hydroxypseudooxynicotine; Maleic acid; Maleamate; Methylitaconate; 1-Methylnicotinamide; 2-Methyleneglutarate; (R)-6-Hydroxynicotine; 2,6-Dihydroxypyridine; Nicotinamide-beta-riboside; 2,3,6-Trihydroxypyridine; (2R,3S)-2,3-Dimethylmalate; Quinolinate; 6-Oxo-1,4,5,6-tetrahydronicotinate; Nicotinurate; Iminoaspartate; Nicotinate D-ribonucleoside; N1-Methyl-2-pyridone-5-carboxamide; N1-Methyl-4-pyridone-5-carboxamide; 1-Methylpyrrolinium; 2,6-Dihydroxynicotinate; 2,6-Dihydroxypseudooxynicotine; 4-Methylaminobutyrate; 2,6-Dihydroxy-N-methylmyosmine; Blue pigment; 2-Formylglutarate; (R)-Nicotine; (S)-2-(Hydroxymethyl)glutarate; N-Formylmaleamic acid; 4-Oxo-1-(3-pyridyl)-1-butanone; 3-Succinoylpyridine; 6-Hydroxy-3-succinoylpyridine; Pseudooxynicotine; 3,3'-Bipyridine-2,2',5,5',6,6'-hexol; 5-(N-Methyl-4,5-dihydro-1H-pyrrol-2-yl)pyridin-2-ol; N-Methylmyosmine

This pathway is Nicotinate and nicotinamide metabolism - Rosa chinensis (China rose).
KEGG pathway rcn00760
Class: Metabolism > Metabolism of cofactors and vitamins

Modules complete in this genome
* NAD biosynthesis, aspartate => quinolinate => NAD (M00115)

Related pathways
* Citrate cycle (TCA cycle); Alanine, aspartate and glutamate metabolism; Tryptophan metabolism; Pyruvate metabolism; C5-Branched dibasic acid metabolism; Tropane, piperidine and pyridine alkaloid biosynthesis
